# Carotenoid biosynthesis - Paracoccus marcusii
KEGG pathway pmau00906
Organism: Paracoccus marcusii (Prokaryotes > Bacteria > Alphaproteobacteria > Paracoccus)
Projected from a reference pathway through KEGG orthologs, so not all of it need apply to this organism.
Class: Metabolism > Metabolism of terpenoids and polyketides

Reactions:
* 15-cis-Phytoene => all-trans-Phytofluene. 15-cis-Phytoene + Acceptor <=> all-trans-Phytofluene + Reduced acceptor (R09692, EC 1.3.99.28, 1.3.99.29, 1.3.99.31). Catalysed by phytoene desaturase: crtI (CP157_02148).
* all-trans-Phytofluene => all-trans-zeta-Carotene. all-trans-Phytofluene + Acceptor <=> all-trans-zeta-Carotene + Reduced acceptor (R04787, EC 1.3.99.28, 1.3.99.29, 1.3.99.31). Catalysed by phytoene desaturase: crtI.
* all-trans-zeta-Carotene => all-trans-Neurosporene. all-trans-zeta-Carotene + Reduced acceptor + Oxygen <=> all-trans-Neurosporene + 2 H2O + Acceptor (R04798, EC 1.3.99.26, 1.3.99.28, 1.3.99.31). Catalysed by phytoene desaturase: crtI.
* all-trans-Neurosporene => Lycopene. all-trans-Neurosporene + Reduced acceptor + Oxygen <=> Lycopene + Acceptor + 2 H2O (R04800, EC 1.3.99.26, 1.3.99.31). Catalysed by phytoene desaturase: crtI.
* Zeaxanthin => Zeaxanthin diglucoside. Zeaxanthin + 2 UDP-glucose <=> Zeaxanthin diglucoside + 2 UDP (R07574, EC 2.4.1.276). Catalysed by zeaxanthin glucosyltransferase: crtX (CP157_03127).
